Sec pathway in Massilistercora timonensis Marseille-P3756

Genome GCF_900312975.1 (Clostridia); 7 of 9 orthologous groups present.

- SecA, Preprotein translocase subunit SecA (COG0653): C9996_RS03275 (WP_106788771.1, 855 aa)
- SecE, Preprotein translocase subunit SecE (COG0690): C9996_RS05060 (WP_106789031.1, 65 aa)
- SecG, Protein translocase subunit SecG (COG1314): C9996_RS10935 (WP_106789976.1, 80 aa)
- SecY, Preprotein translocase subunit SecY (COG0201): C9996_RS09985 (WP_106789808.1, 440 aa)
- Srp, Signal recognition particle GTPase Srp/Ffh (COG0541): C9996_RS01325 (WP_106788371.1, 453 aa)
- FtsY, Signal recognition particle GTPase FtsY (COG0552): C9996_RS00205 (WP_106788121.1, 313 aa)
- YidC, Membrane protein insertase Oxa1/YidC/SpoIIIJ (COG0706): C9996_RS07160 (WP_106789370.1, 355 aa)
Not found in this genome: SecB (COG1952), Oxa1 (COG1422)
